Polypeptide chain elongation in Algoriphagus boseongensis

Class: Protein biosynthesis. Proteins placed by automatic annotation (unreviewed entries).

Other members. Genes: efp (DFQ04_0492, A0A4V3D2F8)
